A KEGG organism pathway
Organism: Virgibacillus halodenitrificans (Prokaryotes > Bacteria > Bacilli > Virgibacillus)
Projected from a reference pathway through KEGG orthologs, so not all of it need apply to this organism.

Genes:
BME96_00395: molecular chaperone HtpG [K04079]
BME96_02730: heat-shock protein Hsp20 [K13993]
BME96_12050: hypothetical protein [K13993]

This pathway is Protein processing in endoplasmic reticulum - Virgibacillus halodenitrificans.
KEGG pathway vhl04141
Class: Genetic Information Processing > Folding, sorting and degradation

The endoplasmic reticulum (ER) is a subcellular organelle where proteins are folded with the help of lumenal chaperones. Newly synthesized peptides enter the ER via the sec61 pore and are glycosylated. Correctly folded proteins are packaged into transport vesicles that shuttle them to the Golgi complex. Misfolded proteins are retained within the ER lumen in complex with molecular chaperones. Proteins that are terminally misfolded bind to BiP and are directed toward degradation through the proteasome in a process called ER-associated degradation (ERAD). Accumulation of misfolded proteins in the ER causes ER stress and activates a signaling pathway called the unfolded protein response (UPR). In certain severe situations, however, the protective mechanisms activated by the UPR are not sufficient to restore normal ER function and cells die by apoptosis.
